# Biosynthesis of various plant secondary metabolites - Thermotoga neapolitana
KEGG pathway tna00999
Organism: Thermotoga neapolitana (Prokaryotes > Bacteria > Thermotogota > Thermotoga)
Genes are placed on KEGG's reference pathway by orthology. The organism may not use every step.
Class: Metabolism > Biosynthesis of other secondary metabolites

[Reactions]
* L-Methionine => S-Adenosyl-L-methionine. Orthophosphate + Diphosphate + S-Adenosyl-L-methionine <=> ATP + L-Methionine + H2O (R00177, EC 2.5.1.6). Catalysed by S-adenosylmethionine synthetase: CTN_0729.
* cis-beta-D-Glucosyl-2-hydroxycinnamate => cis-2-Hydroxycinnamate. cis-beta-D-Glucosyl-2-hydroxycinnamate + H2O <=> cis-2-Hydroxycinnamate + D-Glucose (R04998, EC 3.2.1.21). Catalysed by beta-glucosidase: CTN_0670; beta-glucosidase: CTN_0782.
